Taurine Metabolism (SMP0379844)

Organism: Escherichia coli (strain 55989 / EAEC)
Category: Metabolite Pathway / Metabolic
Propagated by homology from SMP0000797

Summary:
Taurine enters into the cytoplasm through a taurine ATP-binding cassette (ABC) transporters. Once inside, the enzyme taurine dioxygenase encourages the interaction between taurine, oxoglutaric acid and oxygen resulting in the release of succinic acid, sulfite, aminoacetaldehyde, and carbon dioxide.

Genes in the diagram:
irp, ssuA, ssuC, ydcT

Compounds and other labels in the diagram:
Adenosine diphosphate; Adenosine triphosphate; Aminoacetaldehyde; Carbon dioxide; Hydrogen Ion; Oxoglutaric acid; Oxygen; Phosphate; Protein; Succinic acid; Sulfite; Taurine; Water